Arginine and proline metabolism - Cellulosimicrobium sp. TH-20
KEGG pathway cet00330
Organism: Cellulosimicrobium sp. TH-20 (Prokaryotes > Bacteria > Actinomycetota > Cellulosimicrobium)
Genes are placed on KEGG's reference pathway by orthology. The organism may not use every step.
Class: Metabolism > Amino acid metabolism

Proline biosynthesis, glutamate => proline (module M00015, complete in this genome):
1) L-Glutamate => L-Glutamyl 5-phosphate. ATP + L-Glutamate <=> ADP + L-Glutamyl 5-phosphate (R00239, EC 2.7.2.11). Catalysed by glutamate 5-kinase: B8281_10405.
2) L-Glutamyl 5-phosphate => L-Glutamate 5-semialdehyde. L-Glutamate 5-semialdehyde + Orthophosphate + NADP+ <=> L-Glutamyl 5-phosphate + NADPH + H+ (R03313, EC 1.2.1.41). Catalysed by glutamate-5-semialdehyde dehydrogenase: B8281_10410.
3) L-Glutamate 5-semialdehyde <=> (S)-1-Pyrroline-5-carboxylate. L-Glutamate 5-semialdehyde <=> (S)-1-Pyrroline-5-carboxylate + H2O (R03314). Non-enzymatic.
4) (S)-1-Pyrroline-5-carboxylate <=> L-Proline. L-Proline + NADP+ <=> (S)-1-Pyrroline-5-carboxylate + NADPH + H+ (R01251, EC 1.5.1.2). Catalysed by pyrroline-5-carboxylate reductase: B8281_18350.

Proline degradation, proline => glutamate (module M00970, complete in this genome):
1) L-Proline => (S)-1-Pyrroline-5-carboxylate. L-Proline + Quinone <=> (S)-1-Pyrroline-5-carboxylate + Hydroquinone (R01253, EC 1.5.5.2). Catalysed by RHH-type transcriptional regulator, proline utilization regulon repressor / proline dehydrogenase / delta 1-pyrroline-5-carboxylate dehydrogenase: B8281_08630.
2) (S)-1-Pyrroline-5-carboxylate <=> L-Glutamate 5-semialdehyde. L-Glutamate 5-semialdehyde <=> (S)-1-Pyrroline-5-carboxylate + H2O (R03314). Non-enzymatic.
3) L-Glutamate 5-semialdehyde => L-Glutamate. L-Glutamate 5-semialdehyde + NADP+ + H2O <=> L-Glutamate + NADPH + H+ (R13148, EC 1.2.1.88). Catalysed by RHH-type transcriptional regulator, proline utilization regulon repressor / proline dehydrogenase / delta 1-pyrroline-5-carboxylate dehydrogenase: B8281_08630.

Proline metabolism (module M00972, partly present):
1) L-Ornithine <=> L-Glutamate 5-semialdehyde. L-Ornithine + 2-Oxoglutarate <=> L-Glutamate 5-semialdehyde + L-Glutamate (R00667, EC 2.6.1.13). Catalysed by ornithine--oxo-acid transaminase: B8281_07740.
2) L-Glutamate 5-semialdehyde <=> (S)-1-Pyrroline-5-carboxylate. L-Glutamate 5-semialdehyde <=> (S)-1-Pyrroline-5-carboxylate + H2O (R03314). Non-enzymatic.
3) (S)-1-Pyrroline-5-carboxylate <=> L-Proline. L-Proline + NAD+ <=> (S)-1-Pyrroline-5-carboxylate + NADH + H+ (R01248, EC 1.5.1.2). Catalysed by pyrroline-5-carboxylate reductase: B8281_18350. Alternatively: Reaction R01251 (B8281_18350), as in step 4 of module M00015.
4) L-Proline => (S)-1-Pyrroline-5-carboxylate. Reaction R01253 (B8281_08630), as in step 1 of module M00970.

Polyamine biosynthesis, arginine => ornithine => putrescine (module M00134, partly present):
1) L-Arginine => L-Ornithine. L-Arginine + H2O <=> L-Ornithine + Urea (R00551, EC 3.5.3.1). Catalysed by arginase: B8281_13910. Alternatively: L-Arginine + 2 H2O <=> L-Ornithine + CO2 + 2 Ammonia (R13308, EC 3.5.3.27). Catalysed by arginine dihydrolase: B8281_07745.
2) L-Ornithine => Putrescine. Reaction R00670. No gene is listed for this step.

Polyamine biosynthesis, arginine => agmatine => putrescine => spermidine (module M00133, partly present):
1) L-Arginine => Agmatine. L-Arginine <=> Agmatine + CO2 (R00566, EC 4.1.1.19). Catalysed by arginine decarboxylase: B8281_03565.
2) Agmatine => Putrescine. Reaction R01157. No gene is listed for this step.
3) New starting compound: S-Adenosyl-L-methionine => S-Adenosylmethioninamine. Reaction R00178. No gene is listed for this step.
4) S-Adenosylmethioninamine + Putrescine => Spermidine. S-Adenosylmethioninamine + Putrescine <=> 5'-Methylthioadenosine + Spermidine (R01920, EC 2.5.1.16). Catalysed by spermidine synthase: B8281_02730.

Further reactions:
* N-Acetylputrescine => N4-Acetylaminobutanal. N-Acetylputrescine + H2O + Oxygen <=> N4-Acetylaminobutanal + Ammonia + Hydrogen peroxide (R04025, EC 1.4.3.4). Catalysed by monoamine oxidase: B8281_17400.
* 4-Guanidinobutanamide => 4-Guanidinobutanoate. 4-Guanidinobutanamide + H2O <=> 4-Guanidinobutanoate + Ammonia (R03180, EC 3.5.1.4). Catalysed by amidase: B8281_12680, B8281_16525.
* L-Glutamate 5-semialdehyde => L-Glutamate. L-Glutamate 5-semialdehyde + NAD+ + H2O <=> L-Glutamate + NADH + H+ (R00245, EC 1.2.1.88). Catalysed by RHH-type transcriptional regulator, proline utilization regulon repressor / proline dehydrogenase / delta 1-pyrroline-5-carboxylate dehydrogenase: B8281_08630.
* (S)-1-Pyrroline-5-carboxylate => L-Glutamate. (S)-1-Pyrroline-5-carboxylate + NAD+ + 2 H2O <=> L-Glutamate + NADH + H+ (R00707, EC 1.2.1.88). Catalysed by RHH-type transcriptional regulator, proline utilization regulon repressor / proline dehydrogenase / delta 1-pyrroline-5-carboxylate dehydrogenase: B8281_08630.
* L-1-Pyrroline-3-hydroxy-5-carboxylate => Hydroxyproline. Hydroxyproline + NAD+ <=> L-1-Pyrroline-3-hydroxy-5-carboxylate + NADH + H+ (R03291, EC 1.5.1.2). Catalysed by pyrroline-5-carboxylate reductase: B8281_18350.
* L-1-Pyrroline-3-hydroxy-5-carboxylate => Hydroxyproline. Hydroxyproline + NADP+ <=> L-1-Pyrroline-3-hydroxy-5-carboxylate + NADPH + H+ (R03293, EC 1.5.1.2). Catalysed by pyrroline-5-carboxylate reductase: B8281_18350.
* L-4-Hydroxyglutamate semialdehyde => L-erythro-4-Hydroxyglutamate. L-erythro-4-Hydroxyglutamate + NADH + H+ <=> L-4-Hydroxyglutamate semialdehyde + NAD+ + H2O (R05051, EC 1.2.1.88). Catalysed by RHH-type transcriptional regulator, proline utilization regulon repressor / proline dehydrogenase / delta 1-pyrroline-5-carboxylate dehydrogenase: B8281_08630.
* L-1-Pyrroline-3-hydroxy-5-carboxylate => L-erythro-4-Hydroxyglutamate. L-1-Pyrroline-3-hydroxy-5-carboxylate + NAD+ + 2 H2O <=> L-erythro-4-Hydroxyglutamate + NADH + H+ (R04444, EC 1.2.1.88). Catalysed by RHH-type transcriptional regulator, proline utilization regulon repressor / proline dehydrogenase / delta 1-pyrroline-5-carboxylate dehydrogenase: B8281_08630.
* L-1-Pyrroline-3-hydroxy-5-carboxylate => L-erythro-4-Hydroxyglutamate. L-1-Pyrroline-3-hydroxy-5-carboxylate + NADP+ + 2 H2O <=> L-erythro-4-Hydroxyglutamate + NADPH + H+ (R04445, EC 1.2.1.88). Catalysed by RHH-type transcriptional regulator, proline utilization regulon repressor / proline dehydrogenase / delta 1-pyrroline-5-carboxylate dehydrogenase: B8281_08630.

Compounds on the reference map, across all species:
Peptide; S-Adenosyl-L-methionine; Pyruvate; L-Glutamate; Glyoxylate; L-Arginine; L-Ornithine; Urea; Putrescine; L-Proline; Agmatine; Sarcosine; p-Coumaroyl-CoA; Creatine; Spermidine; 4-Aminobutanoate; Feruloyl-CoA; 5-Aminopentanoate; N-Carbamoylputrescine; L-Aspartate 4-semialdehyde; Nitric oxide; 4-Aminobutyraldehyde; Guanidinoacetate; Spermine; D-Proline; Creatinine; Homocarnosine; 1,3-Diaminopropane; 4-Guanidinobutanoate; N-Carbamoylsarcosine; 5-Amino-2-oxopentanoic acid; S-Adenosylmethioninamine; Hydroxyproline; L-Glutamate 5-semialdehyde; N-Acetyl-L-glutamate 5-semialdehyde; Nopaline; Phosphocreatine; N-Methylhydantoin; 4-Guanidinobutanal; N-Acetylputrescine; 4-Acetamidobutanoate; 4-Guanidinobutanamide; Phosphoguanidinoacetate; L-Glutamyl 5-phosphate; N2-Succinyl-L-arginine; Norspermidine; N2-Succinyl-L-ornithine; 1-Pyrroline-2-carboxylate; 5-Guanidino-2-oxopentanoate; (S)-1-Pyrroline-5-carboxylate; Octopine; L-1-Pyrroline-3-hydroxy-5-carboxylate; trans-3-Hydroxy-L-proline; N-Succinyl-L-glutamate; N-Succinyl-L-glutamate 5-semialdehyde; N(omega)-Hydroxyarginine; N4-Acetylaminobutanal; L-4-Hydroxyglutamate semialdehyde; L-Arginine phosphate; (4R)-4-Hydroxy-2-oxoglutarate; L-erythro-4-Hydroxyglutamate; Feruloylputrescine; gamma-L-Glutamylputrescine; gamma-Glutamyl-gamma-aminobutyraldehyde; 4-(L-gamma-Glutamylamino)butanoate; Carboxyspermidine; Carboxynorspermidine; p-Coumaroylputrescine; cis-3-Hydroxy-L-proline; N1-(3-Aminopropyl)agmatine; N1-[(S)-3-amino-3-carboxypropyl]agmatine

Modules complete in this genome:
* Proline biosynthesis, glutamate => proline (M00015)
* Proline degradation, proline => glutamate (M00970)

Related pathways:
* Citrate cycle (TCA cycle); Arginine biosynthesis; Alanine, aspartate and glutamate metabolism; Glycine, serine and threonine metabolism; Cysteine and methionine metabolism; Lysine degradation; beta-Alanine metabolism; D-Amino acid metabolism; Glutathione metabolism; Glyoxylate and dicarboxylate metabolism; Butanoate metabolism; Pantothenate and CoA biosynthesis
